# Secondary metabolism > terpenoids > methylerythritol phosphate (MEP) pathway > 4-hydroxy-3-methylbut-2-enyl diphosphate reductase

Organism: Lolium perenne
Source: MapMan bin assignment (PLAZA 5.0)

Genes assigned to this bin (1):
- V3.Lp_chr4_0G6150

Identifier: 9.1.2.8
Parent bin: Secondary metabolism > terpenoids > methylerythritol phosphate (MEP) pathway
